MapMan bin: Protein modification > glycosylation > N-linked glycosylation > dolichol-phosphate-linked oligosaccharide precursor assembly
Species: Oryza alta
Database: MapMan bin assignment (PLAZA 5.0)
Identifier: 18.1.1.4
Parent bin: Protein modification > glycosylation > N-linked glycosylation
Child terms with annotated genes: Protein modification > glycosylation > N-linked glycosylation > dolichol-phosphate-linked oligosaccharide precursor assembly > UDP-N-acetylglucosamine-phosphate transferase (ALG7) (2); Protein modification > glycosylation > N-linked glycosylation > dolichol-phosphate-linked oligosaccharide precursor assembly > alpha-1,3-glucosyltransferase (ALG8) (1); Protein modification > glycosylation > N-linked glycosylation > dolichol-phosphate-linked oligosaccharide precursor assembly > alpha-1,2 glucosyltransferase (ALG10) (2); Protein modification > glycosylation > N-linked glycosylation > dolichol-phosphate-linked oligosaccharide precursor assembly > flippase (RFT1) (2); Protein modification > glycosylation > N-linked glycosylation > dolichol-phosphate-linked oligosaccharide precursor assembly > ALG13-ALG14 UDP-N-acetylglucosamine transferase heterodimer (5); Protein modification > glycosylation > N-linked glycosylation > dolichol-phosphate-linked oligosaccharide precursor assembly > beta-1,4-mannosyl-transferase (ALG1) (2); Protein modification > glycosylation > N-linked glycosylation > dolichol-phosphate-linked oligosaccharide precursor assembly > alpha-1,3/1,6-mannosyltransferase (ALG2) (2); Protein modification > glycosylation > N-linked glycosylation > dolichol-phosphate-linked oligosaccharide precursor assembly > alpha-1,2-mannosyltransferase (ALG11) (2); Protein modification > glycosylation > N-linked glycosylation > dolichol-phosphate-linked oligosaccharide precursor assembly > alpha-1,6 mannosyltransferase (ALG12) (2); Protein modification > glycosylation > N-linked glycosylation > dolichol-phosphate-linked oligosaccharide precursor assembly > alpha-1,3-mannosyltransferase (ALG3) (2); Protein modification > glycosylation > N-linked glycosylation > dolichol-phosphate-linked oligosaccharide precursor assembly > alpha-1,2-mannosyltransferase (ALG9) (2); Protein modification > glycosylation > N-linked glycosylation > dolichol-phosphate-linked oligosaccharide precursor assembly > alpha-1,3-glucosyltransferase (ALG6) (1)

Protein modification > glycosylation > N-linked glycosylation > dolichol-phosphate-linked oligosaccharide precursor assembly > UDP-N-acetylglucosamine-phosphate transferase (ALG7) (2):
GWHGAZTO045440, GWHGAZTO092918

Protein modification > glycosylation > N-linked glycosylation > dolichol-phosphate-linked oligosaccharide precursor assembly > alpha-1,3-glucosyltransferase (ALG8) (1):
- GWHGAZTO020168

Protein modification > glycosylation > N-linked glycosylation > dolichol-phosphate-linked oligosaccharide precursor assembly > alpha-1,2 glucosyltransferase (ALG10) (2):
GWHGAZTO030333, GWHGAZTO080023

Protein modification > glycosylation > N-linked glycosylation > dolichol-phosphate-linked oligosaccharide precursor assembly > flippase (RFT1) (2):
- GWHGAZTO043853
- GWHGAZTO091421

Protein modification > glycosylation > N-linked glycosylation > dolichol-phosphate-linked oligosaccharide precursor assembly > ALG13-ALG14 UDP-N-acetylglucosamine transferase heterodimer (5):
GWHGAZTO024692, GWHGAZTO028855, GWHGAZTO068395, GWHGAZTO074804, GWHGAZTO078482

Protein modification > glycosylation > N-linked glycosylation > dolichol-phosphate-linked oligosaccharide precursor assembly > beta-1,4-mannosyl-transferase (ALG1) (2):
- GWHGAZTO000795
- GWHGAZTO022435

Protein modification > glycosylation > N-linked glycosylation > dolichol-phosphate-linked oligosaccharide precursor assembly > alpha-1,3/1,6-mannosyltransferase (ALG2) (2):
- GWHGAZTO031165
- GWHGAZTO080854

Protein modification > glycosylation > N-linked glycosylation > dolichol-phosphate-linked oligosaccharide precursor assembly > alpha-1,2-mannosyltransferase (ALG11) (2):
GWHGAZTO015628, GWHGAZTO067483

Protein modification > glycosylation > N-linked glycosylation > dolichol-phosphate-linked oligosaccharide precursor assembly > alpha-1,6 mannosyltransferase (ALG12) (2):
- GWHGAZTO030737
- GWHGAZTO080395

Protein modification > glycosylation > N-linked glycosylation > dolichol-phosphate-linked oligosaccharide precursor assembly > alpha-1,3-mannosyltransferase (ALG3) (2):
- GWHGAZTO041016
- GWHGAZTO053453

Protein modification > glycosylation > N-linked glycosylation > dolichol-phosphate-linked oligosaccharide precursor assembly > alpha-1,2-mannosyltransferase (ALG9) (2):
- GWHGAZTO040680
- GWHGAZTO053800

Protein modification > glycosylation > N-linked glycosylation > dolichol-phosphate-linked oligosaccharide precursor assembly > alpha-1,3-glucosyltransferase (ALG6) (1):
GWHGAZTO042171
